One subsystem of AGORA2 Bacteroides uniformis str 3978 T3 i, a genome-scale metabolic model of Bacteroides uniformis str 3978 T3 i, version 2.01: 6 reactions and 16 genes.

- Acetoacetate + ATP + CoA → Acetoacetyl-CoA + AMP + Diphosphate in the cytosol. Acetoacetyl Coenzyme A:Acetate Coa-Transferase (EC 6.2.1.16), encoded by unknown gene and (M093_RS05105 or M093_RS00395 or M093_RS07825 or M093_RS05540 or M093_RS01125 or M093_RS12225).
- Succinyl-CoA ⇌ (R)-methylmalonyl-CoA(5-) in the cytosol. Methylmalonyl-CoA mutase (EC 5.4.99.2), encoded by M093_RS12025 or M093_RS12020.
- (R)-methylmalonyl-CoA(5-) ⇌ (S)-methylmalonyl-CoA(5-) in the cytosol. methylmalonyl-CoA epimerase (EC 5.1.99.1), encoded by M093_RS12625.
- 2-Oxobutanoate + CoA → Formate + Propanoyl-CoA in the cytosol. 2-Oxobutanoate formate lyase (EC 2.3.1.54), encoded by M093_RS10190.
- phosphate + Propanoyl-CoA → CoA + Propanoyl phosphate in the cytosol. Phosphate acetyltransferase (EC 2.3.1.8), encoded by M093_RS20035 or M093_RS19675 or M093_RS14810.
- ADP + Propanoyl phosphate ⇌ ATP + Propionate in the cytosol. Propionate kinase (EC 2.7.2.1), encoded by M093_RS20030 or M093_RS19680 or M093_RS14805.

Genes: M093_RS05105, M093_RS00395, M093_RS07825, M093_RS05540, M093_RS01125, M093_RS12225, M093_RS12625, M093_RS12025, M093_RS12020, M093_RS10190, M093_RS20030, M093_RS19680, M093_RS14805, M093_RS20035, M093_RS19675, M093_RS14810

Subsystem: Propanoate metabolism